7,8-dihydroneopterin triphosphate biosynthesis in Streptococcus australis ATCC 700641

Class: Cofactor biosynthesis. Proteins placed by automatic annotation (unreviewed entries).

Sub-pathway: 7,8-dihydroneopterin triphosphate from GTP
Step 1 of 1: GTP cyclohydrolase I (EC 3.5.4.16). Genes: folE (HMPREF9421_0186, E7S7R9)
  GTP + H2O = 7,8-dihydroneopterin 3'-triphosphate + formate + H(+) [RHEA:17473]
